Ubiquitin mediated proteolysis - Encephalitozoon hellem
KEGG pathway ehe04120
Organism: Encephalitozoon hellem (Eukaryotes > Fungi > Fungi incertae sedis > Microsporidia)
Projected from a reference pathway through KEGG orthologs, so not all of it need apply to this organism.
Class: Genetic Information Processing > Folding, sorting and degradation

Protein ubiquitination plays an important role in eukaryotic cellular processes. It mainly functions as a signal for 26S proteasome dependent protein degradation. The addition of ubiquitin to proteins being degraded is performed by a reaction cascade consisting of three enzymes, named E1 (ubiquitin activating enzyme), E2 (ubiquitin conjugating enzyme), and E3 (ubiquitin ligase). Each E3 has specificity to its substrate, or proteins to be targeted by ubiquitination. Many E3s are discovered in eukaryotes and they are classified into four types: HECT type, U-box type, single RING-finger type, and multi-subunit RING-finger type. Multi-subunit RING-finger E3s are exemplified by cullin-Rbx E3s and APC/C. They consist of a RING-finger-containing subunit (RBX1 or RBX2) that functions to bind E2s, a scaffold-like cullin molecule, adaptor proteins, and a target recognizing subunit that binds substrates.

Genes:
  EHEL_020660: ubiquitin [K02927]
  EHEL_071360: ubiquitin/L40 ribosomal protein fusion [K02927]
  EHEL_021010: ubiquitin domain-containing protein [K02977]
  EHEL_030830: ubiquitin-activating enzyme E1 [K03178; EC 6.2.1.45]
  EHEL_021270: hypothetical protein [K10685; EC 6.2.1.45]
  EHEL_090830: hypothetical protein [K10686; EC 6.2.1.64]
  EHEL_101330: ubiquitin-conjugating enzyme E2 [K10573; EC 2.3.2.23]
  EHEL_100950: ubiquitin-conjugating enzyme [K20217; EC 2.3.2.23]
  EHEL_040530: ubiquitin-conjugating enzyme E2 [K10575; EC 2.3.2.23]
  EHEL_080820: Ubiquitin-conjugating enzyme E2 [K10576; EC 2.3.2.23]
  EHEL_010810: ubiquitin conjugating enzyme E2 [K10577]
  EHEL_101570: ubiquitin-protein ligase [K10579; EC 2.3.2.34]
  EHEL_110170: zinc finger domain-containing protein [K10144; EC 2.3.2.27]
  EHEL_010620: HRD ubiquitin ligase complex protein [K10601; EC 2.3.2.27]
  EHEL_010980: SCF ubiquitin ligase and anaphase-promoting complex protein [K03868; EC 2.3.2.32]
  EHEL_030180: SCF ubiquitin ligase Skp1-like protein [K03094]
  EHEL_011210: WD40 domain-contaiining protein [K10260]
  EHEL_070830: E3 ubiquitin ligase subunit Cullin [K03870]
  EHEL_041180: WD40 domain-containing protein [K03363]
  EHEL_031460: WD40 domain-containing protein [K03364]
  EHEL_111040: hypothetical protein [K03350]
  EHEL_060070: hypothetical protein [K03353]
  EHEL_061410: hypothetical protein [K03355]
  EHEL_051080: anaphase-promoting complex subunit 10 [K03357]
